# Bacterial chemotaxis - Sulfuriferula plumbiphila
KEGG pathway splb02030
Organism: Sulfuriferula plumbiphila (Prokaryotes > Bacteria > Betaproteobacteria > Sulfuriferula)
Derived from the reference map by orthology, which does not show that the pathway is active here.
Class: Cellular Processes > Cell motility

Chemotaxis is the process by which cells sense chemical gradients in their environment and then move towards more favorable conditions. In chemotaxis, events at the receptors control autophosphorylation of the CheA histidine kinase, and the phosphohistidine is the substrate for the response regulator CheY, which catalyzes the transfer of the phosphoryl group to a conserved aspartate. The resulting CheY-P can interact with the switch mechanism in the motor. This interaction causes a change in behavior, such as in direction or speed of rotation of flagella.

## Interactions and regulation (reference wiring, genes placed by orthology)
- Key: -> activation, -| inhibition, => induced expression, =| repressed expression, --- binding, -+- dissociation, ..> indirect effect, -/- lost interaction, ... state change.
- cheA/SFPGR_22930 [cheA] -> cheY_2 group (cheY_2, cheY_1, SFPGR_12090 [cheY], SFPGR_12560 [cheY]); cheB1/cheB (phosphorylation)
- cheB1/cheB -> cheM/SFPGR_12600 [mcp]/SFPGR_12590 [tsr] (demethylation, inhibition)
- cheM/SFPGR_12600 [mcp]/SFPGR_12590 [tsr] -> the complex of cheW40H-2 group (cheW40H-2, cheW-2_1, SFPGR_22950 [cheW], cheW-2_2) + cheA/SFPGR_22930 [cheA]
- cheY_2 group ..> the complex of fliN + fliM + fliG
- the complex of fliN + fliM + fliG ..> the complex of motA/motC + motB/SFPGR_12390 [motB]
- cheD1 -> cheM/SFPGR_12600 [mcp]/SFPGR_12590 [tsr]
- cheR/SFPGR_22960 [cheR] -> cheM/SFPGR_12600 [mcp]/SFPGR_12590 [tsr] (methylation, inhibition)
- SFPGR_12650 [cheZ] -| cheY_2 group (dephosphorylation)
- fliN -| cheY_2 group (dephosphorylation)
- Serine -> SFPGR_12590 [tsr]
- SFPGR_12590 [tsr] -> the complex of cheW40H-2 group + cheA/SFPGR_22930 [cheA]

## Genes
- SFPGR_12600: hypothetical protein [K03406]
- cheM (SFPGR_26880): methyl-accepting chemotaxis protein [K03406]
- SFPGR_12590: methyl-accepting chemotaxis protein [K05874]
- SFPGR_22930: transcriptional regulator [K03407; EC 2.7.13.3]
- cheA (SFPGR_12570): chemotaxis protein CheA [K03407; EC 2.7.13.3]
- cheW-2_1 (SFPGR_12580): chemotaxis protein CheW [K03408]
- SFPGR_22950: hypothetical protein [K03408]
- cheW40H-2 (SFPGR_22970): chemotaxis protein CheW [K03408]
- cheW-2_2 (SFPGR_26890): chemotaxis protein CheW [K03408]
- SFPGR_12090: hypothetical protein [K03413]
- SFPGR_12560: transcriptional regulator [K03413]
- cheY_2 (SFPGR_12640): chemotaxis protein CheY [K03413]
- cheY_1 (SFPGR_08190): two-component system response regulator [K03413]
- SFPGR_12650: protein phosphatase CheZ [K03414]
- cheB1 (SFPGR_12630): chemotaxis response regulator protein-glutamate methylesterase 1 [K03412; EC 3.1.1.61, 3.5.1.44]
- cheB (SFPGR_22920): chemotaxis response regulator protein-glutamate methylesterase [K03412; EC 3.1.1.61, 3.5.1.44]
- cheD1 (SFPGR_12620): putative chemoreceptor glutamine deamidase CheD 1 [K03411; EC 3.5.1.44]
- cheR (SFPGR_12610): chemotaxis protein methyltransferase [K00575; EC 2.1.1.80]
- SFPGR_22960: protein-glutamate O-methyltransferase [K00575; EC 2.1.1.80]
- fliG (SFPGR_12790): flagellar motor switch protein G [K02410]
- fliM (SFPGR_12730): flagellar motor switch protein FliM [K02416]
- fliN (SFPGR_12720): flagellar motor switch protein [K02417]
- motA (SFPGR_12280): flagellar motor protein MotA [K02556]
- motC (SFPGR_12380): flagellar motor protein [K02556]
- motB (SFPGR_12290): flagellar motor protein MotB [K02557]
- SFPGR_12390: flagellar motor protein MotD [K02557]
